Organism: Aliiroseovarius crassostreae. Proteins placed by automatic annotation (unreviewed entries).

Sub-pathway: L-serine from 3-phospho-D-glycerate
Step 1 of 3: phosphoglycerate dehydrogenase (EC 1.1.1.95). Genes: AKJ29_03680 (A0A0P7HYS7)
  (2R)-3-phosphoglycerate + NAD(+) = 3-phosphooxypyruvate + NADH + H(+) [RHEA:12641]
Step 2 of 3: phosphoserine transaminase (EC 2.6.1.52). Genes: AKJ29_03685 (A0A0P7KIH8)
  O-phospho-L-serine + 2-oxoglutarate = 3-phosphooxypyruvate + L-glutamate [RHEA:14329]
Step 3 of 3: phosphoserine phosphatase (EC 3.1.3.3). Genes: AKJ29_03690 (A0A0N8IB00), AKJ29_01585 (A0A0P7JNT8)
  O-phospho-L-serine + H2O = L-serine + phosphate [RHEA:21208]
  O-phospho-D-serine + H2O = D-serine + phosphate [RHEA:24873]

Pathway: L-serine biosynthesis (amino-acid biosynthesis) in Aliiroseovarius crassostreae.
